C5-Branched dibasic acid metabolism - Thiomicrospira aerophila
KEGG pathway tao00660
Organism: Thiomicrospira aerophila (Prokaryotes > Bacteria > other Gammaproteobacteria > Thiomicrospira)
Derived from the reference map by orthology, which does not show that the pathway is active here.
Class: Metabolism > Carbohydrate metabolism

Isoleucine biosynthesis, pyruvate => 2-oxobutanoate (module M00535, partly present):
1) Pyruvate => (R)-2-Methylmalate. Reaction R07399. No gene is listed for this step.
2) (R)-2-Methylmalate <=> 2-Methylmaleate. (R)-2-Methylmalate <=> 2-Methylmaleate + H2O (R03896, EC 4.2.1.35). Catalysed by 3-isopropylmalate/(R)-2-methylmalate dehydratase large subunit: THIAE_06480; 3-isopropylmalate/(R)-2-methylmalate dehydratase small subunit: THIAE_06475.
3) 2-Methylmaleate <=> D-erythro-3-Methylmalate. 2-Methylmaleate + H2O <=> D-erythro-3-Methylmalate (R03898, EC 4.2.1.35). Catalysed by 3-isopropylmalate/(R)-2-methylmalate dehydratase large subunit: THIAE_06480; 3-isopropylmalate/(R)-2-methylmalate dehydratase small subunit: THIAE_06475.
4) D-erythro-3-Methylmalate <=> 2-Oxobutanoate. 2-Oxobutanoate + CO2 + NADH + H+ <=> D-erythro-3-Methylmalate + NAD+ (R00994, EC 1.1.1.85). Catalysed by 3-isopropylmalate dehydrogenase: THIAE_06470.

Further reactions:
Pyruvate => (S)-2-Acetolactate. (S)-2-Acetolactate + CO2 <=> 2 Pyruvate (R00226, EC 2.2.1.6). Catalysed by acetolactate synthase I/II/III large subunit: THIAE_01430, THIAE_02980, THIAE_10520; acetolactate synthase I/III small subunit: THIAE_01435.
Itaconate <=> Itaconyl-CoA. ATP + Itaconate + CoA <=> ADP + Orthophosphate + Itaconyl-CoA (R02404, EC 6.2.1.5). Catalysed by succinyl-CoA synthetase alpha subunit: THIAE_03255; succinyl-CoA synthetase beta subunit: sucC (THIAE_03250).

Compounds on the reference map, across all species:
Pyruvate; Acetyl-CoA; L-Glutamate; 2-Oxoglutarate; Acetate; Glyoxylate; Propanoyl-CoA; 2-Oxobutanoate; cis-Aconitate; Itaconate; Itaconyl-CoA; 4-Methylene-L-glutamate; (R)-Acetoin; (3S)-Citramalyl-CoA; 4-Methylene-L-glutamine; Mesaconate; 2-Methylmaleate; trans-Aconitate; (R)-2-Methylmalate; (S)-2-Methylmalate; 2-Hydroxyglutarate; Propanoyl phosphate; L-threo-3-Methylaspartate; (S)-2-Acetolactate; L-erythro-3-Methylmalyl-CoA; 2-Methylfumaryl-CoA; L-threo-3-Methylmalate; Methyloxaloacetate; D-threo-3-Methylmalate; D-erythro-3-Methylmalate; Parapyruvate; 4-Hydroxy-4-methylglutamate; 4-Methylene-2-oxoglutarate; 4-Methyl-L-glutamate; 2-Hydroxyparaconate

Related pathways:
Glycolysis / Gluconeogenesis; Citrate cycle (TCA cycle); Alanine, aspartate and glutamate metabolism; Valine, leucine and isoleucine biosynthesis; Pyruvate metabolism; Propanoate metabolism; Nicotinate and nicotinamide metabolism
